Pathway: O-Antigen nucleotide sugar biosynthesis - Acidobacterium capsulatum
KEGG pathway aca00541
Organism: Acidobacterium capsulatum (Prokaryotes > Bacteria > Acidobacteriota > Acidobacterium)
Genes are placed on KEGG's reference pathway by orthology. The organism may not use every step.
Class: Metabolism > Glycan biosynthesis and metabolism

[ADP-LDmanHep biosynthesis, sedoheptulose-7P => ADP-LDmanHep (module M00064, complete in this genome)]
Step 1: Sedoheptulose 7-phosphate <=> D-glycero-beta-D-manno-Heptose 7-phosphate (R05645, EC 5.3.1.28). Catalysed by D-sedoheptulose 7-phosphate isomerase: gmhA (ACP_0745), ACP_0834.
Step 2: D-glycero-beta-D-manno-Heptose 7-phosphate => D-glycero-beta-D-manno-Heptose 1,7-bisphosphate. ATP + D-glycero-beta-D-manno-Heptose 7-phosphate <=> ADP + D-glycero-beta-D-manno-Heptose 1,7-bisphosphate (R05646, EC 2.7.1.167). Catalysed by D-beta-D-heptose 7-phosphate kinase / D-beta-D-heptose 1-phosphate adenosyltransferase: rfaE (ACP_0744).
Step 3: D-glycero-beta-D-manno-Heptose 1,7-bisphosphate => D-glycero-beta-D-manno-Heptose 1-phosphate. D-glycero-beta-D-manno-Heptose 1,7-bisphosphate + H2O <=> D-glycero-beta-D-manno-Heptose 1-phosphate + Orthophosphate (R05647, EC 3.1.3.82). Catalysed by D-glycero-D-manno-heptose 1,7-bisphosphate phosphatase: ACP_0747, ACP_0833.
Step 4: D-glycero-beta-D-manno-Heptose 1-phosphate => ADP-D-glycero-beta-D-manno-heptose. ATP + D-glycero-beta-D-manno-Heptose 1-phosphate <=> Diphosphate + ADP-D-glycero-beta-D-manno-heptose (R05644, EC 2.7.7.70). Catalysed by D-beta-D-heptose 7-phosphate kinase / D-beta-D-heptose 1-phosphate adenosyltransferase: rfaE.
Step 5: ADP-D-glycero-beta-D-manno-heptose <=> ADP-L-glycero-beta-D-manno-heptose (R05176, EC 5.1.3.20). Catalysed by ADP-L-glycero-D-manno-heptose 6-epimerase: rfaD (ACP_0746).

[CMP-KDO biosynthesis, ribulose-5P => CMP-KDO (module M00063, complete in this genome)]
Step 1: D-Ribulose 5-phosphate <=> D-Arabinose 5-phosphate. D-Arabinose 5-phosphate <=> D-Ribulose 5-phosphate (R01530, EC 5.3.1.13). Catalysed by arabinose-5-phosphate isomerase: ACP_1676.
Step 2: D-Arabinose 5-phosphate => 3-Deoxy-D-manno-octulosonate 8-phosphate. 3-Deoxy-D-manno-octulosonate 8-phosphate + Orthophosphate <=> Phosphoenolpyruvate + D-Arabinose 5-phosphate + H2O (R03254, EC 2.5.1.55). Catalysed by 2-dehydro-3-deoxyphosphooctonate aldolase (KDO 8-P synthase): kdsA (ACP_2344).
Step 3: 3-Deoxy-D-manno-octulosonate 8-phosphate => 3-Deoxy-D-manno-octulosonate. 3-Deoxy-D-manno-octulosonate 8-phosphate + H2O <=> 3-Deoxy-D-manno-octulosonate + Orthophosphate (R03350, EC 3.1.3.45). Catalysed by 3-deoxy-D-manno-octulosonate 8-phosphate phosphatase (KDO 8-P phosphatase): kdsC (ACP_2430).
Step 4: 3-Deoxy-D-manno-octulosonate => CMP-3-deoxy-D-manno-octulosonate. CTP + 3-Deoxy-D-manno-octulosonate <=> Diphosphate + CMP-3-deoxy-D-manno-octulosonate (R03351, EC 2.7.7.38). Catalysed by 3-deoxy-manno-octulosonate cytidylyltransferase (CMP-KDO synthetase): kdsB (ACP_2812).

[dTDP-L-Rha biosynthesis, Glc-1P => dTDP-L-Rha (module M00793, complete in this genome)]
Step 1: D-Glucose 1-phosphate => dTDP-glucose. dTTP + D-Glucose 1-phosphate <=> Diphosphate + dTDP-glucose (R02328, EC 2.7.7.24). Catalysed by glucose-1-phosphate thymidylyltransferase: rfbA (ACP_1869).
Step 2: dTDP-glucose => dTDP-4-oxo-6-deoxy-D-glucose. dTDP-glucose <=> dTDP-4-oxo-6-deoxy-D-glucose + H2O (R06513, EC 4.2.1.46). Catalysed by dTDP-glucose 4,6-dehydratase: rfbB (ACP_1870), ACP_3115.
Step 3: dTDP-4-oxo-6-deoxy-D-glucose <=> dTDP-4-dehydro-beta-L-rhamnose (R06514, EC 5.1.3.13). Catalysed by dTDP-4-dehydrorhamnose 3,5-epimerase: rfbC (ACP_1868).
Step 4: dTDP-4-dehydro-beta-L-rhamnose => dTDP-L-rhamnose. dTDP-L-rhamnose + NADP+ <=> dTDP-4-dehydro-beta-L-rhamnose + NADPH + H+ (R02777, EC 1.1.1.133). Catalysed by dTDP-4-dehydrorhamnose reductase: rfbD (ACP_1867).

[CDP-Abe biosynthesis, Glc-1P => CDP-Abe (module M01030, partly present)]
Step 1: D-Glucose 1-phosphate <=> CDP-glucose. CTP + D-Glucose 1-phosphate <=> Diphosphate + CDP-glucose (R00956, EC 2.7.7.33). Catalysed by glucose-1-phosphate cytidylyltransferase: rfbF (ACP_0580).
Step 2: CDP-glucose => CDP-4-dehydro-6-deoxy-D-glucose. CDP-glucose <=> CDP-4-dehydro-6-deoxy-D-glucose + H2O (R02426, EC 4.2.1.45). Catalysed by CDP-glucose 4,6-dehydratase: rfbG (ACP_0579).
Step 3: CDP-4-dehydro-6-deoxy-D-glucose => CDP-4-dehydro-3,6-dideoxy-D-glucose. CDP-4-dehydro-3,6-dideoxy-D-glucose + NAD+ + H2O <=> CDP-4-dehydro-6-deoxy-D-glucose + NADH + H+ (R03391, EC 1.17.1.1). Catalysed by CDP-4-dehydro-6-deoxyglucose reductase, E1: ACP_0582. Alternatively: CDP-4-dehydro-3,6-dideoxy-D-glucose + NADP+ + H2O <=> CDP-4-dehydro-6-deoxy-D-glucose + NADPH + H+ (R03392, EC 1.17.1.1). Catalysed by CDP-4-dehydro-6-deoxyglucose reductase, E1: ACP_0582.
Step 4: CDP-4-dehydro-3,6-dideoxy-D-glucose => CDP-abequose. Reaction R08711. No gene is listed for this step.

[GDP-DDmanHep biosynthesis, sedoheptulose-7P => GDP-DDmanHep (module M01028, partly present)]
Step 1: Sedoheptulose 7-phosphate <=> D-glycero-alpha-D-manno-Heptose 7-phosphate (R09769, EC 5.3.1.28). Catalysed by D-sedoheptulose 7-phosphate isomerase: gmhA, ACP_0834.
Step 2: D-glycero-alpha-D-manno-Heptose 7-phosphate => D-glycero-alpha-D-manno-Heptose 1,7-bisphosphate. D-glycero-alpha-D-manno-Heptose 7-phosphate + ATP <=> D-glycero-alpha-D-manno-Heptose 1,7-bisphosphate + ADP (R09770, EC 2.7.1.168). Catalysed by D-glycero-alpha-D-manno-heptose-7-phosphate kinase: ACP_0827.
Step 3: D-glycero-alpha-D-manno-Heptose 1,7-bisphosphate => D-glycero-alpha-D-manno-Heptose 1-phosphate. D-glycero-alpha-D-manno-Heptose 1,7-bisphosphate + H2O <=> D-glycero-alpha-D-manno-Heptose 1-phosphate + Orthophosphate (R09771, EC 3.1.3.83). Catalysed by D-glycero-D-manno-heptose 1,7-bisphosphate phosphatase: ACP_0747, ACP_0833.
Step 4: D-glycero-alpha-D-manno-Heptose 1-phosphate => GDP-D-glycero-alpha-D-manno-heptose. Reaction R09772. No gene is listed for this step.

[Further reactions]
UDP-glucose => UDP-glucuronate. UDP-glucose + H2O + 2 NAD+ <=> UDP-glucuronate + 2 NADH + 2 H+ (R00286, EC 1.1.1.22). Catalysed by UDPglucose 6-dehydrogenase: tuaD (ACP_0750).
UDP-N-acetyl-alpha-D-glucosamine => UDP-N-acetyl-2-amino-2-deoxy-D-glucuronate. UDP-N-acetyl-alpha-D-glucosamine + 2 NAD+ + H2O <=> UDP-N-acetyl-2-amino-2-deoxy-D-glucuronate + 2 NADH + 2 H+ (R00421, EC 1.1.1.136). Catalysed by UDP-N-acetyl-D-glucosamine dehydrogenase: ACP_1491.
UDP-2-acetamido-2-deoxy-alpha-D-ribo-hex-3-uluronate => UDP-2-acetamido-3-amino-2,3-dideoxy-alpha-D-glucuronate. UDP-2-acetamido-2-deoxy-alpha-D-ribo-hex-3-uluronate + L-Glutamate <=> UDP-2-acetamido-3-amino-2,3-dideoxy-alpha-D-glucuronate + 2-Oxoglutarate (R10141, EC 2.6.1.98). Catalysed by UDP-2-acetamido-2-deoxy-ribo-hexuluronate aminotransferase: ACP_3532.
D-Mannose 1-phosphate <=> GDP-mannose. GTP + D-Mannose 1-phosphate <=> Diphosphate + GDP-mannose (R00885, EC 2.7.7.13). Catalysed by mannose-1-phosphate guanylyltransferase: ACP_1039.
D-Glucose 1-phosphate <=> UDP-glucose. UTP + D-Glucose 1-phosphate <=> Diphosphate + UDP-glucose (R00289, EC 2.7.7.9). Catalysed by UTP--glucose-1-phosphate uridylyltransferase: galU (ACP_2079).
N-Acetyl-alpha-D-glucosamine 1-phosphate => UDP-N-acetyl-alpha-D-glucosamine. UTP + N-Acetyl-alpha-D-glucosamine 1-phosphate <=> Diphosphate + UDP-N-acetyl-alpha-D-glucosamine (R00416, EC 2.7.7.23). Catalysed by bifunctional UDP-N-acetylglucosamine pyrophosphorylase / glucosamine-1-phosphate N-acetyltransferase: glmU (ACP_1049).

[Modules complete in this genome]
CMP-KDO biosynthesis, ribulose-5P => CMP-KDO (M00063)
ADP-LDmanHep biosynthesis, sedoheptulose-7P => ADP-LDmanHep (M00064)
dTDP-L-Rha biosynthesis, Glc-1P => dTDP-L-Rha (M00793)
